L-proline degradation into L-glutamate in Blastococcus saxobsidens DD2

Class: Amino-acid degradation. Proteins placed by automatic annotation (unreviewed entries).

Sub-pathway: L-glutamate from L-proline
Step 1 of 2: proline dehydrogenase (EC 1.5.5.2). Genes: BLASA_1200 (H6RWS9)
  L-proline + a quinone = (S)-1-pyrroline-5-carboxylate + a quinol + H(+) [RHEA:23784]
Step 2 of 2: L-glutamate gamma-semialdehyde dehydrogenase (EC 1.2.1.88). Genes: BLASA_1201 (H6RWT0)
  L-glutamate 5-semialdehyde + NAD(+) + H2O = L-glutamate + NADH + 2 H(+) [RHEA:30235]
